AGORA2 Klebsiella oxytoca CHS143: Histidine metabolism
Organism: Klebsiella oxytoca CHS143
15 reactions and 14 genes.
Reactions are grouped by the subsystem they have in other AGORA2 strains.

1. ATP phosphoribosyltransferase, EC 2.4.2.17
   ATP + 5-Phospho-alpha-D-ribose 1-diphosphate → Diphosphate + 1-(5-Phosphoribosyl)-ATP  (cytoplasm)
   Genes: Klebsiella_oxytoca_CHS143__.RAST.CDS.4155

2. phosphoribosyl-ATP pyrophosphatase, EC 3.6.1.31
   H2O + 1-(5-Phosphoribosyl)-ATP → H+ + Diphosphate + 1-(5-Phosphoribosyl)-AMP  (cytoplasm)
   Genes: Klebsiella_oxytoca_CHS143__.RAST.CDS.4162 and Klebsiella_oxytoca_CHS143__.RAST.CDS.4162

3. phosphoribosyl-AMP cyclohydrolase, EC 3.5.4.19
   H2O + 1-(5-Phosphoribosyl)-AMP → 1-(5-Phosphoribosyl)-5-[(5-phosphoribosylamino)methylideneamino]imidazole-4-carboxamide  (cytoplasm)
   Genes: Klebsiella_oxytoca_CHS143__.RAST.CDS.4162 and Klebsiella_oxytoca_CHS143__.RAST.CDS.4162

4. 1-(5-phosphoribosyl)-5-[(5-phosphoribosylamino)methylideneamino)imidazole-4-carboxamide isomerase, EC 5.3.1.16
   1-(5-Phosphoribosyl)-5-[(5-phosphoribosylamino)methylideneamino]imidazole-4-carboxamide ⇌ 5-[(5-phospho-1-deoxyribulos-1-ylamino)methylideneamino]-1-(5-phosphoribosyl)imidazole-4-carboxamide  (cytoplasm)
   Genes: Klebsiella_oxytoca_CHS143__.RAST.CDS.4160

5. Imidazole-glycerol-3-phosphate synthase, EC 2.4.2.-
   L-glutamine + 5-[(5-phospho-1-deoxyribulos-1-ylamino)methylideneamino]-1-(5-phosphoribosyl)imidazole-4-carboxamide → 5-Amino-1-(5-Phospho-D-ribosyl)imidazole-4-carboxamide + D-erythro-1-(Imidazol-4-yl)glycerol 3-phosphate + L-glutamate + H+  (cytoplasm)
   Genes: Klebsiella_oxytoca_CHS143__.RAST.CDS.4159 and Klebsiella_oxytoca_CHS143__.RAST.CDS.4161

6. imidazoleglycerol-phosphate dehydratase, EC 4.2.1.19
   D-erythro-1-(Imidazol-4-yl)glycerol 3-phosphate → H2O + 3-(Imidazol-4-yl)-2-oxopropyl phosphate  (cytoplasm)
   Genes: Klebsiella_oxytoca_CHS143__.RAST.CDS.4158

7. Histidinol-phosphate aminotransferase (EC 2.6.1.9)
   2-Oxoglutarate + L-Histidinol phosphate ⇌ L-glutamate + 3-(Imidazol-4-yl)-2-oxopropyl phosphate  (cytoplasm)
   Genes: Klebsiella_oxytoca_CHS143__.RAST.CDS.4157 and unknown gene

8. histidinol-phosphatase, EC 3.1.3.15
   H2O + L-Histidinol phosphate → L-Histidinol + phosphate  (cytoplasm)
   Genes: Klebsiella_oxytoca_CHS143__.RAST.CDS.4158

9. L-histidinol:NAD+ oxidoreductase
   L-Histidinol + NAD+ ⇌ H+ + L-Histidinal + NADH  (cytoplasm)
   Genes: Klebsiella_oxytoca_CHS143__.RAST.CDS.4156

10. L-histidinal:NAD+ oxidoreductase
   H2O + L-Histidinal + NAD+ → 2 H+ + L-histidine + NADH  (cytoplasm)
   Genes: Klebsiella_oxytoca_CHS143__.RAST.CDS.4156

11. Histidase, EC 4.3.1.3
   L-histidine → Ammonium + Urocanate  (cytoplasm)
   Genes: Klebsiella_oxytoca_CHS143__.RAST.CDS.2107

12. Urocanase, EC 4.2.1.49
   H2O + Urocanate → 4-Imidazolone-5-propanoate  (cytoplasm)
   Genes: Klebsiella_oxytoca_CHS143__.RAST.CDS.2106

13. Imidazolonepropionase, EC 3.5.2.7
   4-Imidazolone-5-propanoate + H2O → N-Formimidoyl-L-glutamate + H+  (cytoplasm)
   Genes: Klebsiella_oxytoca_CHS143__.RAST.CDS.2103

14. formimidoylglutamase, EC 3.5.3.8
   N-Formimidoyl-L-glutamate + H2O + H+ → Formamide + L-glutamate  (cytoplasm)
   Genes: Klebsiella_oxytoca_CHS143__.RAST.CDS.2104

15. Imidazole Acetaldeyde Dehydrogenase, EC 1.2.1.3
   H2O + imidazole-4-acetaldehyde + NAD+ → 2 H+ + imidazol-4-ylacetate + NADH  (cytoplasm)
   Genes: Klebsiella_oxytoca_CHS143__.RAST.CDS.5383 or Klebsiella_oxytoca_CHS143__.RAST.CDS.4818

Genes: Klebsiella_oxytoca_CHS143__.RAST.CDS.4155, Klebsiella_oxytoca_CHS143__.RAST.CDS.2104, Klebsiella_oxytoca_CHS143__.RAST.CDS.2107, Klebsiella_oxytoca_CHS143__.RAST.CDS.4156, Klebsiella_oxytoca_CHS143__.RAST.CDS.4158, Klebsiella_oxytoca_CHS143__.RAST.CDS.4157, Klebsiella_oxytoca_CHS143__.RAST.CDS.4159, Klebsiella_oxytoca_CHS143__.RAST.CDS.4161, Klebsiella_oxytoca_CHS143__.RAST.CDS.5383, Klebsiella_oxytoca_CHS143__.RAST.CDS.4818, Klebsiella_oxytoca_CHS143__.RAST.CDS.2103, Klebsiella_oxytoca_CHS143__.RAST.CDS.4162, Klebsiella_oxytoca_CHS143__.RAST.CDS.4160, Klebsiella_oxytoca_CHS143__.RAST.CDS.2106